Vesicle trafficking > multi-pathway trafficking regulation > vesicle tethering > RAB-GTPase membrane association
Chenopodium quinoa, MapMan bin assignment (MapMan store resource 546)

Identifier: 22.5.2.4
Parent bin: Vesicle trafficking > multi-pathway trafficking regulation > vesicle tethering
Child terms with annotated genes: Vesicle trafficking > multi-pathway trafficking regulation > vesicle tethering > RAB-GTPase membrane association > RAB-GTPase geranylgeranyltransferase (RGT) complex (6); Vesicle trafficking > multi-pathway trafficking regulation > vesicle tethering > RAB-GTPase membrane association > RAB-GTPase GDP-dissociation inhibitor (RAB-GDI) (4); Vesicle trafficking > multi-pathway trafficking regulation > vesicle tethering > RAB-GTPase membrane association > RAB-GDI displacement factor (GDF) activities (12)

Vesicle trafficking > multi-pathway trafficking regulation > vesicle tethering > RAB-GTPase membrane association > RAB-GTPase geranylgeranyltransferase (RGT) complex (6):
- aur62017150-ra
- aur62029056-ra
- aur62033951-ra
- aur62035657-ra
- aur62037113-ra
- aur62042881-ra

Vesicle trafficking > multi-pathway trafficking regulation > vesicle tethering > RAB-GTPase membrane association > RAB-GTPase GDP-dissociation inhibitor (RAB-GDI) (4):
aur62012888-ra, aur62027112-ra, aur62002501-ra, aur62023687-ra

Vesicle trafficking > multi-pathway trafficking regulation > vesicle tethering > RAB-GTPase membrane association > RAB-GDI displacement factor (GDF) activities (12):
aur62000993-ra aur62001383-ra aur62001868-ra aur62004968-ra aur62009666-ra aur62009810-ra aur62019458-ra aur62025810-ra aur62036172-ra aur62038122-ra aur62043082-ra aur62043660-ra
